Citric Acid Cycle in Nitrosomonas ureae Nm10
Subsystem of EMBL GEMs Nitrosomonas ureae Nm10, a genome-scale metabolic model of Nitrosomonas ureae Nm10. It holds 10 reactions and 14 genes.
The model file names no subsystems; reactions are grouped by the subsystem or pathway that their identifiers have in BiGG, VMH, KEGG or MetaCyc, so a group may be only a fragment of its pathway.

1. Oxoglutarate dehydrogenase (dihydrolipoamide S-succinyltransferase) (AKGDb), EC 2.3.1.61
   CoA + S Succinyldihydrolipoamide → Succinyl-CoA + Dihydrolipoamide  (cytosol)
   Genes: WP_062559880.1

2. Succinyl-CoA synthetase (ADP-forming) (SUCOAS), EC 6.2.1.5
   ATP + CoA + Succinate ⇌ ADP + Phosphate + Succinyl-CoA  (cytosol)
   Genes: (WP_062558120.1 and WP_062558121.1) or (WP_062559850.1 and WP_062560229.1)

3. Fumarase (FUM), EC 4.2.1.2
   Fumarate + H2O ⇌ L-Malate  (cytosol)
   Genes: WP_062557635.1 or WP_074701664.1

4. Malate dehydrogenase (MDH), EC 1.1.1.37
   L-Malate + NAD+ ⇌ H+ + NADH + Oxaloacetate  (cytosol)
   Genes: WP_062558563.1

5. Citrate synthase (CS), EC 2.3.3.3
   Acetyl-CoA + H2O + Oxaloacetate → Citrate + CoA + H+  (cytosol)
   Genes: WP_062559882.1

6. Aconitase (ACONT), EC 4.2.1.3
   Citrate ⇌ Isocitrate  (cytosol)
   Genes: WP_062559965.1

7. Aconitase (half-reaction B, Isocitrate hydro-lyase) (ACONTb), EC 4.2.1.3
   Cis-Aconitate + H2O ⇌ Isocitrate  (cytosol)
   Genes: WP_062559965.1

8. Isocitrate dehydrogenase (NADP) (ICDHyr), EC 1.1.1.42
   Isocitrate + NADP+ ⇌ 2-Oxoglutarate + CO2 + NADPH  (cytosol)
   Genes: WP_062557923.1

9. 2-Oxogluterate dehydrogenase (AKGDH), EC 2.3.1.61
   2-Oxoglutarate + CoA + NAD+ → CO2 + NADH + Succinyl-CoA  (cytosol)
   Genes: (WP_062558847.1 and WP_062559880.1 and WP_062559881.1) or (WP_062559838.1 and WP_062559880.1 and WP_062559881.1)

10. Aconitase (half-reaction A, Citrate hydro-lyase) (ACONTa), EC 4.2.1.3
   Citrate ⇌ Cis-Aconitate + H2O  (cytosol)
   Genes: WP_062559965.1